EMBL GEMs Sulfurihydrogenibium subterraneum DSM 15120: Aromatic Compound degradation
Organism: Sulfurihydrogenibium subterraneum DSM 15120
3 reactions and 1 gene.
The model file names no subsystems; reactions are grouped by the subsystem or pathway that their identifiers have in BiGG, VMH, KEGG or MetaCyc, so a group may be only a fragment of its pathway.

1. Benzyl alcohol dehydrogenase (BZALDH), EC 1.1.1.90
   NAD+ + Benzyl alcohol ⇌ H+ + NADH + Benzaldehyde  (cytosol)

2. Benzaldehyde dehydrogenase (BZDH), EC 1.2.1.29
   H2O + NAD+ + Benzaldehyde → 2 H+ + NADH + Benzoate  (cytosol)
   Genes: WP_028950880.1

3. VNDH 2 (VNDH_2), EC 1.2.1.64
   H2O + NAD+ + 4-Hydroxybenzaldehyde → 4-Hydroxybenzoate + 2 H+ + NADH  (cytosol)
   Genes: WP_028950880.1